28045.6 (emmamglass/ProbioticsAndWomensHealth): Fatty Acid Degradation
Organism: Mycobacterium celatum
12 reactions and 128 genes.
The model file names no subsystems; reactions are grouped by the subsystem or pathway that their identifiers have in BiGG, VMH, KEGG or MetaCyc, so a group may be only a fragment of its pathway.
Identifiers like sje:AAV35_002160 are KEGG genes, often of other species, which seem to stand in for this genome's matching genes.

- Butyryl-CoA + FAD <-> Crotonyl-CoA + FADH2 in the cytosol. Butanoyl-CoA:oxygen 2-oxidoreductase (EC 1.3.3.6, 1.3.8.1, 1.3.99.-), encoded by sje:AAV35_002160 or mjd:JDM601_3210 or rpe:RPE_3823 or mxe:MYXE_02930 or gps:C427_1949 or mxe:MYXE_10820 or rha:RHA1_ro10306 or mnv:MNVI_18180 or mnv:MNVI_05160 or reu:Reut_B3857 or mnv:MNVI_18550 or mnv:MNVI_09790 or rpc:RPC_2197 or reh:H16_B0752 or rpa:RPA1710 or rca:Rcas_1889 or psee:FRP1_20730 or rpa:RPA4798 or err:DVR09_05375 or rpa:RPA1709 or psey:GU243_03785 or fre:Franean1_4497 or mnv:MNVI_00420 or mll:B1R94_26990 or mcb:Mycch_0244 or mtuc:J113_21320 or mhas:MHAS_01396 or sand:H3309_14440 or mxe:MYXE_35520 or bmb:BruAb1_1314 or hyn:F9K07_22795 or bsd:BLASA_3566 or mnv:MNVI_07780 or fal:FRAAL2621 or mit:OCO_13750 or gbi:PG2T_12580 or cdo:CDOO_09020 or eke:EK0264_09235 or ptb:DER53_04220 or boz:DBV39_08730 or mmi:MMAR_3982 or mmc:Mmcs_2520 or mxe:MYXE_35360 or ctc:CTC_01387.
- Glutaryl-CoA + FAD + H+ <-> CO2 + Crotonyl-CoA + FADH2 in the cytosol. Glutaryl-CoA:(acceptor) 2,3-oxidoreductase (decarboxylating) (EC 1.3.99.7), encoded by mhad:B586_00360.
- H2O + Crotonyl-CoA <-> (S)-3-Hydroxybutyryl-CoA in the cytosol. Probable Enoyl-Coa Hydratase/Isomerase (EC 4.2.1.-, 4.2.1.17, 4.2.1.55), encoded by mxe:MYXE_11410 or mnv:MNVI_08450 or mxe:MYXE_06550 or mhad:B586_05760 or mfj:MFLOJ_30940 or mmi:MMAR_4758 or mnv:MNVI_33150 or mnv:MNVI_06500 or mxe:MYXE_18290 or mpa:MAP_4136 or mxe:MYXE_05990 or mnv:MNVI_06490 or dex:HWD60_13890 or mxe:MYXE_35850 or mxe:MYXE_14570 or mnv:MNVI_30710 or mnv:MNVI_11980 or msd:MYSTI_03118 or mrh:MycrhN_6191 or mxe:MYXE_09860 or mnv:MNVI_19570 or mhib:MHIB_16280 or afg:AFULGI_00007660 or mtu:Rv0456c or mnv:MNVI_34550 or mmal:CKJ54_01185 or mkn:MKAN_19490 or mnv:MNVI_37670 or mxe:MYXE_40510 or sdf:ACG33_12435 or mye:AB431_01850 or mnv:MNVI_02130 or mcht:MCHIJ_42380 or mhad:B586_06350 or mjd:JDM601_3397.
- (S)-3-Hydroxybutyryl-CoA <-> (R)-3-Hydroxybutanoyl-CoA in the cytosol. (S)-3-Hydroxybutanoyl-CoA 3-epimerase (EC 5.1.2.3), encoded by mhad:B586_05760.
- NAD + (S)-3-Hydroxybutyryl-CoA <-> NADH + H+ + Acetoacetyl-CoA in the cytosol. Long-Chain-3-Hydroxyacyl-Coa Dehydrogenase (EC 1.1.1.211, 1.1.1.35), encoded by mhad:B586_05760 or cbw:RR42_s3042.
- 2 Acetyl-CoA <-> CoA + Acetoacetyl-CoA in the cytosol. Acetyl-Coa C-Acyltransferase, Putative / 3-Ketoacyl-Coa Thiolase, Putative (EC 2.3.1.9), encoded by mnv:MNVI_06470 or mthn:4412656_03009 or mit:OCO_48250 or bhz:ACR54_02418 or reh:H16_A2148 or amyy:YIM_20775 or asd:AS9A_0436 or mxe:MYXE_12550 or sjp:SJA_C1-02090 or mnv:MNVI_12060 or fre:Franean1_3389 or mnv:MNVI_41040 or barc:AOA65_0022 or mxe:MYXE_05190 or mchi:AN480_08180 or mkn:MKAN_11900 or mav:MAV_1544 or mphl:MPHLCCUG_01888 or mnv:MNVI_08960 or cuh:BJN34_32895.
- (2E)-Dodecenoyl-CoA + FADH2 -> Lauroyl-CoA + FAD in the cytosol. Lauroyl-CoA:(acceptor) 2,3-oxidoreductase (EC 1.3.3.6, 1.3.99.-, 1.3.99.13), encoded by mjd:JDM601_3210 or rpe:RPE_3823 or mxe:MYXE_02930 or mxe:MYXE_10820 or rha:RHA1_ro10306 or mnv:MNVI_18180 or mnv:MNVI_05160 or reu:Reut_B3857 or mnv:MNVI_18550 or mnv:MNVI_09790 or rpc:RPC_2197 or rpa:RPA1710 or rca:Rcas_1889 or psee:FRP1_20730 or rpa:RPA4798 or err:DVR09_05375 or rpa:RPA1709 or psey:GU243_03785 or fre:Franean1_4497 or mnv:MNVI_00420 or mll:B1R94_26990 or mcb:Mycch_0244 or mtuc:J113_21320 or mhas:MHAS_01396 or sand:H3309_14440 or mxe:MYXE_35520 or hyn:F9K07_22795 or bsd:BLASA_3566 or mnv:MNVI_07780 or fal:FRAAL2621 or mit:OCO_13750 or gbi:PG2T_12580 or cdo:CDOO_09020 or eke:EK0264_09235 or boz:DBV39_08730 or mmi:MMAR_3982 or mmc:Mmcs_2520 or mxe:MYXE_35360.
- (2E)-Octenoyl-CoA + FADH2 -> Octanoyl-CoA + FAD in the cytosol. Octanoyl-CoA:oxygen 2-oxidoreductase (EC 1.3.3.6, 1.3.99.-, 1.3.99.13), encoded by mjd:JDM601_3210 or rpe:RPE_3823 or mxe:MYXE_02930 or mxe:MYXE_10820 or rha:RHA1_ro10306 or mnv:MNVI_18180 or mnv:MNVI_05160 or reu:Reut_B3857 or mnv:MNVI_18550 or mnv:MNVI_09790 or rpc:RPC_2197 or rpa:RPA1710 or rca:Rcas_1889 or psee:FRP1_20730 or rpa:RPA4798 or err:DVR09_05375 or rpa:RPA1709 or psey:GU243_03785 or fre:Franean1_4497 or mnv:MNVI_00420 or mll:B1R94_26990 or mcb:Mycch_0244 or mtuc:J113_21320 or mhas:MHAS_01396 or sand:H3309_14440 or mxe:MYXE_35520 or hyn:F9K07_22795 or bsd:BLASA_3566 or mnv:MNVI_07780 or fal:FRAAL2621 or mit:OCO_13750 or gbi:PG2T_12580 or cdo:CDOO_09020 or eke:EK0264_09235 or boz:DBV39_08730 or mmi:MMAR_3982 or mmc:Mmcs_2520 or mxe:MYXE_35360.
- (2E)-Decenoyl-CoA + FADH2 -> Decanoyl-CoA + FAD in the cytosol. Decanoyl-CoA:(acceptor) 2,3-oxidoreductase (EC 1.3.3.6, 1.3.99.-, 1.3.99.13), encoded by mjd:JDM601_3210 or rpe:RPE_3823 or mxe:MYXE_02930 or mxe:MYXE_10820 or rha:RHA1_ro10306 or mnv:MNVI_18180 or mnv:MNVI_05160 or reu:Reut_B3857 or mnv:MNVI_18550 or mnv:MNVI_09790 or rpc:RPC_2197 or rpa:RPA1710 or rca:Rcas_1889 or psee:FRP1_20730 or rpa:RPA4798 or err:DVR09_05375 or rpa:RPA1709 or psey:GU243_03785 or fre:Franean1_4497 or mnv:MNVI_00420 or mll:B1R94_26990 or mcb:Mycch_0244 or mtuc:J113_21320 or mhas:MHAS_01396 or sand:H3309_14440 or mxe:MYXE_35520 or hyn:F9K07_22795 or bsd:BLASA_3566 or mnv:MNVI_07780 or fal:FRAAL2621 or mit:OCO_13750 or gbi:PG2T_12580 or cdo:CDOO_09020 or eke:EK0264_09235 or boz:DBV39_08730 or mmi:MMAR_3982 or mmc:Mmcs_2520 or mxe:MYXE_35360.
- 1-Alcohol + NAD <-> NADH + H+ + RCHO in the cytosol. primary_alcohol:NAD+ oxidoreductase (EC 1.1.1.1, 1.1.1.71), encoded by mxe:MYXE_21000 or mpa:MAP_1613c or bde:BDP_1109 or mthn:4412656_03991 or gpo:GPOL_c28920 or mnv:MNVI_18990 or mxe:MYXE_28270 or mit:OCO_26870 or mdx:BTO20_12475 or nco:AAW31_04245 or bpe:BP0777 or mxe:MYXE_06840 or mnv:MNVI_18740.
- H2O + NAD + RCHO <-> Fatty acid + NADH + 2 H+ in the cytosol. Aldehyde:NAD+ oxidoreductase (EC 1.2.1.3, 1.2.1.5), encoded by mpa:MAP_0755 or bxe:Bxe_A0172 or mnv:MNVI_11260 or mnv:MNVI_19690 or mxe:MYXE_37550 or mxe:MYXE_47590 or mthn:4412656_00421 or myv:G155_01255 or mit:OCO_17100 or mmi:MMAR_4322 or sld:T261_0279 or mchi:AN480_17955 or mav:MAV_5202.
- cis,cis-3,6-Dodecadienoyl-CoA <-> trans,cis-Lauro-2,6-dienoyl-CoA in the cytosol. cis,cis-3,6-Dodecadienoyl-CoA delta3-cis-delta2-trans-isomerase (EC 5.3.3.8), encoded by asd:AS9A_2129.